L-phenylalanine degradation in Legionella oakridgensis ATCC 33761 = DSM 21215

Class: Amino-acid degradation. Proteins placed by automatic annotation (unreviewed entries).

Sub-pathway: acetoacetate and fumarate from L-phenylalanine
Step 1 of 6: phenylalanine 4-monooxygenase (EC 1.14.16.1). Genes: Loa_00825 (W0B776)
  (6R)-L-erythro-5,6,7,8-tetrahydrobiopterin + L-phenylalanine + O2 = (4aS,6R)-4a-hydroxy-L-erythro-5,6,7,8-tetrahydrobiopterin + L-tyrosine [RHEA:20273]
